Taurine and hypotaurine metabolism in Brucella canis (strain ATCC 23365 / NCTC 10854)
Subsystem of Path2Models BMID000000140797, a genome-scale metabolic model of Brucella canis (strain ATCC 23365 / NCTC 10854). It holds 3 reactions and 12 genes.
The model assigns no subsystems; reactions are grouped by the KEGG pathway of their KEGG reaction, so a group may be only a fragment of its pathway. Arrows are two-way because the pipeline did not curate directions.

- H2O + NAD(+) + L-glutamate ⇌ H(+) + NADH(2-) + NH4(+) + 2-oxoglutarate in the intracellular. L-glutamate:NAD+ oxidoreductase (deaminating) (EC 1.4.1.2, 1.4.1.3, 1.4.1.4), encoded by BCAN_RS08390 or BCAN_RS01070 or BCAN_RS01350 or BCAN_RS06925 or gltB or BCAN_RS10370 or MetaCyc_GJ7I_228_MONOMER or MetaCyc_GJ7I_1836_MONOMER or MetaCyc_GJ7I_2148_MONOMER. KEGG R00243.
- acetyl phosphate(2-) + ADP ⇌ acetate + ATP in the intracellular. ATP:acetate phosphotransferase (EC 2.7.2.1, 2.7.2.15), encoded by BCAN_RS11880 or MetaCyc_GJ7I_2592_MONOMER. KEGG R00315.
- CoA + acetyl phosphate(2-) ⇌ acetyl-CoA(4-) + phosphate in the intracellular. acetyl-CoA:phosphate acetyltransferase (EC 2.3.1.8), encoded by MetaCyc_GJ7I_1020_MONOMER. KEGG R00230.

Genes: BCAN_RS08390, BCAN_RS01070, BCAN_RS01350, BCAN_RS06925, gltB, BCAN_RS10370, MetaCyc_GJ7I_228_MONOMER, MetaCyc_GJ7I_1836_MONOMER, MetaCyc_GJ7I_2148_MONOMER, BCAN_RS11880, MetaCyc_GJ7I_2592_MONOMER, MetaCyc_GJ7I_1020_MONOMER